Organism: Oryza australiensis

Inferred computationally, by protein orthology, from the curated rice pathway; names of forms and residue numbers follow that pathway's proteins.

Steps:

Step 1. Aspartate aminotransferase
Inputs: L-Glu + OA
Outputs: L-Asp + 2OG
Takes place in: cytosol
Catalyst: aspartate transaminase, L-aspartate:2-oxoglutarate transaminase activity (EC 2.6.1.1)
Where:
  L-Glu = L-glutamate(1-)
  OA = oxaloacetate(2-)
  L-Asp = L-aspartate(1-)
  2OG = 2-oxoglutarate(2-)
  aspartate transaminase = any of AuLcomp9984_c0_seq1, Homologues of aspartate transaminase (LOC_OS02G55420), Homologues of aspartate aminotransferase (LOC_OS01G55540), Homologues of aminotransferase (LOC_Os01g65090)
  Homologues of aspartate transaminase (LOC_OS02G55420) = any of AuLcomp2456_c0_seq2, AuLcomp2455_c0_seq1, AuLcomp2456_c0_seq1
  Homologues of aspartate aminotransferase (LOC_OS01G55540) = any of AuLcomp6019_c0_seq1, AuLcomp6018_c0_seq1
  Homologues of aminotransferase (LOC_Os01g65090) = any of AuLcomp22910_c0_seq1, AuLcomp22911_c0_seq1
Follows, from another pathway: Asparaginase
Leads on, in another pathway, to: Formation of L-Asn catalyzed by asparagine synthase

Genes (8): AuLcomp22910_c0_seq1, AuLcomp22911_c0_seq1, AuLcomp2455_c0_seq1, AuLcomp2456_c0_seq1, AuLcomp2456_c0_seq2, AuLcomp6018_c0_seq1, AuLcomp6019_c0_seq1, AuLcomp9984_c0_seq1

Name of the pathway: Aspartate biosynthesis I
Plant Reactome R-OAU-1119281; GO: L-aspartate biosynthetic process (GO:0006532)

Part of: Amino acid biosynthesis